A KEGG organism pathway
Organism: Micromonospora terminaliae (Prokaryotes > Bacteria > Actinomycetota > Micromonospora)
Derived from the reference map by orthology, which does not show that the pathway is active here.

Genes:
- arc (GCE86_07005): proteasome ATPase [K13527]
- prcA (GCE86_07030): proteasome subunit alpha [K03432; EC 3.4.25.1]
- prcB (GCE86_07025): proteasome subunit beta [K03433; EC 3.4.25.1]

The pathway described above: Proteasome - Micromonospora terminaliae
KEGG pathway mtem03050
Class: Genetic Information Processing > Folding, sorting and degradation

The proteasome is a protein-destroying apparatus involved in many essential cellular functions, such as regulation of cell cycle, cell differentiation, signal transduction pathways, antigen processing for appropriate immune responses, stress signaling, inflammatory responses, and apoptosis. It is capable of degrading a variety of cellular proteins in a rapid and timely fashion and most substrate proteins are modified by ubiquitin before their degradation by the proteasome. The proteasome is a large protein complex consisting of a proteolytic core called the 20S particle and ancillary factors that regulate its activity in various ways. The most common form is the 26S proteasome containing one 20S core particle and two 19S regulatory particles that enable the proteasome to degrade ubiquitinated proteins by an ATP-dependent mechanism. Another form is the immunoproteasome containing two 11S regulatory particles, PA28 alpha and PA28 beta, which are induced by interferon gamma under the conditions of intensified immune response. Other regulatory particles include PA28 gamma and PA200. Although PA28 gamma also belongs to a family of activators of the 20S proteasome, it is localized within the nucleus and forms a homoheptamer. PA28 gamma has been implicated in the regulation of cell cycle progression and apoptosis. PA200 has been identified as a large nuclear protein that stimulates proteasomal hydrolysis of peptides.
